Pathway: N-Glycan biosynthesis - Kwoniella dendrophila
KEGG pathway kep00510
Organism: Kwoniella dendrophila (Eukaryotes > Fungi > Basidiomycetes > Tremellomycetes)
Derived from the reference map by orthology, which does not show that the pathway is active here.
Class: Metabolism > Glycan biosynthesis and metabolism

## N-glycan precursor biosynthesis (module M00055, partly present)
1. Dolichyl phosphate => N-Acetyl-D-glucosaminyldiphosphodolichol. Reaction R05969. No gene is listed for this step.
2. N-Acetyl-D-glucosaminyldiphosphodolichol => N,N'-Chitobiosyldiphosphodolichol. UDP-N-acetyl-D-glucosamine + N-Acetyl-D-glucosaminyldiphosphodolichol <=> UDP + N,N'-Chitobiosyldiphosphodolichol (R05970, EC 2.4.1.141). Catalysed by beta-1,4-N-acetylglucosaminyltransferase: L201_004640 (91095310); beta-1,4-N-acetylglucosaminyltransferase: L201_006467 (91097136).
3. N,N'-Chitobiosyldiphosphodolichol => (GlcNAc)2 (Man)1 (PP-Dol)1. GDP-D-mannose + N,N'-Chitobiosyldiphosphodolichol <=> GDP + G00003 (R05972, EC 2.4.1.142). Catalysed by beta-1,4-mannosyltransferase: L201_005831 (91096501).
4. (GlcNAc)2 (Man)1 (PP-Dol)1 => (GlcNAc)2 (Man)2 (PP-Dol)1. GDP-D-mannose + G00003 <=> GDP + G00004 (R05973, EC 2.4.1.132). Catalysed by alpha-1,3/alpha-1,6-mannosyltransferase: L201_001868 (91092540).
5. (GlcNAc)2 (Man)2 (PP-Dol)1 => (GlcNAc)2 (Man)3 (PP-Dol)1. GDP-D-mannose + G00004 <=> GDP + G00005 (R06238, EC 2.4.1.257). Catalysed by alpha-1,3/alpha-1,6-mannosyltransferase: L201_001868.
6. (GlcNAc)2 (Man)3 (PP-Dol)1 => (GlcNAc)2 (Man)4 (PP-Dol)1. G00005 + GDP-D-mannose <=> G10526 + GDP (R06127, EC 2.4.1.131). Catalysed by alpha-1,2-mannosyltransferase: L201_001805 (91092477).
7. (GlcNAc)2 (Man)4 (PP-Dol)1 => (GlcNAc)2 (Man)5 (PP-Dol)1. G10526 + GDP-D-mannose <=> G00006 + GDP (R06128, EC 2.4.1.131). Catalysed by alpha-1,2-mannosyltransferase: L201_001805.
8. (GlcNAc)2 (Man)5 (PP-Dol)1 => (GlcNAc)2 (Man)6 (PP-Dol)1. Dolichyl phosphate D-mannose + G00006 <=> Dolichyl phosphate + G10595 (R06258, EC 2.4.1.258). Catalysed by alpha-1,3-mannosyltransferase: L201_004049 (91094719).
9. (GlcNAc)2 (Man)6 (PP-Dol)1 => (GlcNAc)2 (Man)7 (PP-Dol)1. Dolichyl phosphate D-mannose + G10595 <=> Dolichyl phosphate + G10596 (R06259, EC 2.4.1.259). Catalysed by alpha-1,2-mannosyltransferase: L201_005982 (91096652).
10. (GlcNAc)2 (Man)7 (PP-Dol)1 => (GlcNAc)2 (Man)8 (PP-Dol)1. Dolichyl phosphate D-mannose + G10596 <=> Dolichyl phosphate + G10597 (R06260, EC 2.4.1.260). Catalysed by alpha-1,6-mannosyltransferase: L201_001121 (91091793).
11. (GlcNAc)2 (Man)8 (PP-Dol)1 => (GlcNAc)2 (Man)9 (PP-Dol)1. Dolichyl phosphate D-mannose + G10597 <=> Dolichyl phosphate + G00007 (R06261, EC 2.4.1.261). Catalysed by alpha-1,2-mannosyltransferase: L201_005982.
12. From the substrate of step 1: Dolichyl phosphate => Dolichyl beta-D-glucosyl phosphate. Reaction R01005. No gene is listed for this step.
13. Dolichyl beta-D-glucosyl phosphate + (GlcNAc)2 (Man)9 (PP-Dol)1 => (Glc)1 (GlcNAc)2 (Man)9 (PP-Dol)1. Reaction R06262. No gene is listed for this step.
14. (Glc)1 (GlcNAc)2 (Man)9 (PP-Dol)1 => (Glc)2 (GlcNAc)2 (Man)9 (PP-Dol)1. Reaction R06263. No gene is listed for this step.
15. (Glc)2 (GlcNAc)2 (Man)9 (PP-Dol)1 => (Glc)3 (GlcNAc)2 (Man)9 (PP-Dol)1. Reaction R06264. No gene is listed for this step.

## N-glycan precursor trimming (module M00073, partly present)
1. (Glc)3 (GlcNAc)2 (Man)9 (Asn)1 => (Glc)2 (GlcNAc)2 (Man)9 (Asn)1. Reaction R05979. No gene is listed for this step.
2. (Glc)2 (GlcNAc)2 (Man)9 (Asn)1 => (Glc)1 (GlcNAc)2 (Man)9 (Asn)1. H2O + G00171 <=> D-Glucose + G00010 (R05980, EC 3.2.1.207). Catalysed by mannosyl-oligosaccharide alpha-1,3-glucosidase: L201_004766 (91095436).
3. (Glc)1 (GlcNAc)2 (Man)9 (Asn)1 => (GlcNAc)2 (Man)9 (Asn)1. H2O + G00010 <=> D-Glucose + G00011 (R05981, EC 3.2.1.207). Catalysed by mannosyl-oligosaccharide alpha-1,3-glucosidase: L201_004766.
4. (GlcNAc)2 (Man)9 (Asn)1 => (GlcNAc)2 (Man)8 (Asn)1. H2O + G00011 <=> D-Mannose + G10694 (R06722, EC 3.2.1.209). Catalysed by endoplasmic reticulum Man9GlcNAc2 1,2-alpha-mannosidase: L201_005800 (91096470).
5. (GlcNAc)2 (Man)8 (Asn)1 => (GlcNAc)2 (Man)5 (Asn)1. G10694 + 3 H2O <=> G00012 + 3 D-Mannose (R12479, EC 3.2.1.113). Catalysed by mannosyl-oligosaccharide alpha-1,2-mannosidase: L201_004610 (91095280).

## Further reactions
  (GlcNAc)4 (Man)3 (Asn)1 => (GlcNAc)5 (Man)3 (Asn)1. UDP-N-acetyl-D-glucosamine + G00015 <=> UDP + G00019 (R05986, EC 2.4.1.144). Catalysed by beta-1,4-mannosyl-glycoprotein beta-1,4-N-acetylglucosaminyltransferase: L201_005439 (91096109).
  (Glc)3 (GlcNAc)2 (Man)9 (PP-Dol)1 + Protein asparagine => Dolichyl diphosphate + (Glc)3 (GlcNAc)2 (Man)9 (Asn)1. Protein asparagine + G00008 <=> Dolichyl diphosphate + G00009 (R05976, EC 2.4.99.18). Catalysed by dolichyl-diphosphooligosaccharide---protein glycosyltransferase: L201_006859 (91097528); dolichyl-diphosphooligosaccharide---protein glycosyltransferase subunit 1 (ribophorin I): L201_001733 (91092405); dolichyl-diphosphooligosaccharide---protein glycosyltransferase subunit 2 (ribophorin II): L201_001040 (91091712); dolichyl-diphosphooligosaccharide---protein glycosyltransferase subunit DAD1/OST2: L201_005100 (91095770); dolichyl-diphosphooligosaccharide---protein glycosyltransferase subunit 3/6: L201_004653 (91095323); dolichyl-diphosphooligosaccharide---protein glycosyltransferase subunit DDOST/WBP1: L201_000848 (91091520).
  GDP-mannose + Dolichyl phosphate => Dolichyl phosphate D-mannose. GDP-mannose + Dolichyl phosphate <=> GDP + Dolichyl phosphate D-mannose (R01009, EC 2.4.1.83). Catalysed by dolichol phosphate-mannose biosynthesis regulatory protein: L201_001817 (91092489); dolichol-phosphate mannosyltransferase subunit 3: L201_000279 (91090951).
  Dolichyl diphosphate => Dolichyl phosphate. Dolichyl diphosphate + H2O <=> Dolichyl phosphate + Orthophosphate (R01004, EC 3.6.1.43). Catalysed by dolichyldiphosphatase: L201_003031 (91093702).

## Interactions and regulation (reference wiring, genes placed by orthology)
  Key: -> activation, -| inhibition, => induced expression, =| repressed expression, --- binding, -+- dissociation, ..> indirect effect, -/- lost interaction, ... state change.
  L201_005800 is linked to L201_004610 (relation type not given)

## Modules complete in this genome
  N-glycosylation by oligosaccharyltransferase (M00072)
